Pathway: O-Antigen nucleotide sugar biosynthesis - Dyella telluris
KEGG pathway dtl00541
Organism: Dyella telluris (Prokaryotes > Bacteria > other Gammaproteobacteria > Dyella)
The steps and any description are KEGG's general ones. This genome's genes are matched to them by orthology.
Class: Metabolism > Glycan biosynthesis and metabolism

CMP-KDO biosynthesis, ribulose-5P => CMP-KDO (module M00063, complete in this genome)
(1) D-Ribulose 5-phosphate <=> D-Arabinose 5-phosphate. D-Arabinose 5-phosphate <=> D-Ribulose 5-phosphate (R01530, EC 5.3.1.13). Catalysed by arabinose-5-phosphate isomerase: H8F01_14265.
(2) D-Arabinose 5-phosphate => 3-Deoxy-D-manno-octulosonate 8-phosphate. 3-Deoxy-D-manno-octulosonate 8-phosphate + Orthophosphate <=> Phosphoenolpyruvate + D-Arabinose 5-phosphate + H2O (R03254, EC 2.5.1.55). Catalysed by 2-dehydro-3-deoxyphosphooctonate aldolase (KDO 8-P synthase): kdsA (H8F01_01025).
(3) 3-Deoxy-D-manno-octulosonate 8-phosphate => 3-Deoxy-D-manno-octulosonate. 3-Deoxy-D-manno-octulosonate 8-phosphate + H2O <=> 3-Deoxy-D-manno-octulosonate + Orthophosphate (R03350, EC 3.1.3.45). Catalysed by 3-deoxy-D-manno-octulosonate 8-phosphate phosphatase (KDO 8-P phosphatase): H8F01_14260.
(4) 3-Deoxy-D-manno-octulosonate => CMP-3-deoxy-D-manno-octulosonate. CTP + 3-Deoxy-D-manno-octulosonate <=> Diphosphate + CMP-3-deoxy-D-manno-octulosonate (R03351, EC 2.7.7.38). Catalysed by 3-deoxy-manno-octulosonate cytidylyltransferase (CMP-KDO synthetase): kdsB (H8F01_18975).

dTDP-L-Rha biosynthesis, Glc-1P => dTDP-L-Rha (module M00793, complete in this genome)
(1) D-Glucose 1-phosphate => dTDP-glucose. dTTP + D-Glucose 1-phosphate <=> Diphosphate + dTDP-glucose (R02328, EC 2.7.7.24). Catalysed by glucose-1-phosphate thymidylyltransferase: rfbA (H8F01_06275).
(2) dTDP-glucose => dTDP-4-oxo-6-deoxy-D-glucose. dTDP-glucose <=> dTDP-4-oxo-6-deoxy-D-glucose + H2O (R06513, EC 4.2.1.46). Catalysed by dTDP-glucose 4,6-dehydratase: rfbB (H8F01_06270).
(3) dTDP-4-oxo-6-deoxy-D-glucose <=> dTDP-4-dehydro-beta-L-rhamnose (R06514, EC 5.1.3.13). Catalysed by dTDP-4-dehydrorhamnose 3,5-epimerase: rfbC (H8F01_06280).
(4) dTDP-4-dehydro-beta-L-rhamnose => dTDP-L-rhamnose. dTDP-L-rhamnose + NADP+ <=> dTDP-4-dehydro-beta-L-rhamnose + NADPH + H+ (R02777, EC 1.1.1.133). Catalysed by dTDP-4-dehydrorhamnose reductase: rfbD (H8F01_06285).

UDP-ManNAc3NAcA biosynthesis, UDP-GlcNAc => UDP-ManNAc3NAcA (module M01035, partly present)
(1) UDP-N-acetyl-alpha-D-glucosamine => UDP-N-acetyl-2-amino-2-deoxy-D-glucuronate. UDP-N-acetyl-alpha-D-glucosamine + 2 NAD+ + H2O <=> UDP-N-acetyl-2-amino-2-deoxy-D-glucuronate + 2 NADH + 2 H+ (R00421, EC 1.1.1.136). Catalysed by UDP-N-acetyl-D-glucosamine/UDP-N-acetyl-D-galactosamine dehydrogenase: tviB (H8F01_00060).
(2) UDP-N-acetyl-2-amino-2-deoxy-D-glucuronate => UDP-2-acetamido-2-deoxy-alpha-D-ribo-hex-3-uluronate. UDP-N-acetyl-2-amino-2-deoxy-D-glucuronate + NAD+ <=> UDP-2-acetamido-2-deoxy-alpha-D-ribo-hex-3-uluronate + NADH + H+ (R10140, EC 1.1.1.335). Catalysed by UDP-N-acetyl-2-amino-2-deoxyglucuronate dehydrogenase: H8F01_18615.
(3) UDP-2-acetamido-2-deoxy-alpha-D-ribo-hex-3-uluronate => UDP-2-acetamido-3-amino-2,3-dideoxy-alpha-D-glucuronate. UDP-2-acetamido-2-deoxy-alpha-D-ribo-hex-3-uluronate + L-Glutamate <=> UDP-2-acetamido-3-amino-2,3-dideoxy-alpha-D-glucuronate + 2-Oxoglutarate (R10141, EC 2.6.1.98). Catalysed by UDP-2-acetamido-2-deoxy-ribo-hexuluronate aminotransferase: H8F01_18625.
(4) UDP-2-acetamido-3-amino-2,3-dideoxy-alpha-D-glucuronate => UDP-2,3-diacetamido-2,3-dideoxy-alpha-D-glucuronate. Acetyl-CoA + UDP-2-acetamido-3-amino-2,3-dideoxy-alpha-D-glucuronate <=> CoA + UDP-2,3-diacetamido-2,3-dideoxy-alpha-D-glucuronate (R10100, EC 2.3.1.201). Catalysed by UDP-2-acetamido-3-amino-2,3-dideoxy-glucuronate N-acetyltransferase: H8F01_18620.
(5) UDP-2,3-diacetamido-2,3-dideoxy-alpha-D-glucuronate => UDP-2,3-diacetamido-2,3-dideoxy-alpha-D-mannuronate. Reaction R09600. No gene is listed for this step.

Further reactions
  UDP-glucose => UDP-glucuronate. UDP-glucose + H2O + 2 NAD+ <=> UDP-glucuronate + 2 NADH + 2 H+ (R00286, EC 1.1.1.22). Catalysed by UDPglucose 6-dehydrogenase: H8F01_21590.
  CDP-4-dehydro-6-deoxy-D-glucose => CDP-4-dehydro-3,6-dideoxy-D-glucose. CDP-4-dehydro-3,6-dideoxy-D-glucose + NAD+ + H2O <=> CDP-4-dehydro-6-deoxy-D-glucose + NADH + H+ (R03391, EC 1.17.1.1). Catalysed by CDP-4-dehydro-6-deoxyglucose reductase, E3: H8F01_07770.
  CDP-4-dehydro-6-deoxy-D-glucose => CDP-4-dehydro-3,6-dideoxy-D-glucose. CDP-4-dehydro-3,6-dideoxy-D-glucose + NADP+ + H2O <=> CDP-4-dehydro-6-deoxy-D-glucose + NADPH + H+ (R03392, EC 1.17.1.1). Catalysed by CDP-4-dehydro-6-deoxyglucose reductase, E3: H8F01_07770.
  UDP-N-acetyl-D-galactosamine => UDP-N-acetyl-D-galactosaminuronic acid. UDP-N-acetyl-D-galactosamine + 2 NAD+ + H2O <=> UDP-N-acetyl-D-galactosaminuronic acid + 2 NADH + 2 H+ (R06894, EC 1.1.1.-). Catalysed by UDP-N-acetyl-D-glucosamine/UDP-N-acetyl-D-galactosamine dehydrogenase: tviB.
  UDP-N-acetyl-alpha-D-glucosamine <=> UDP-N-acetyl-D-mannosamine (R00420, EC 5.1.3.14). Catalysed by UDP-N-acetylglucosamine 2-epimerase (non-hydrolysing): wecB (H8F01_06320).
  D-Mannose 1-phosphate <=> GDP-mannose. GTP + D-Mannose 1-phosphate <=> Diphosphate + GDP-mannose (R00885, EC 2.7.7.13). Catalysed by mannose-1-phosphate guanylyltransferase / mannose-6-phosphate isomerase: H8F01_06290.
  D-Glucose 1-phosphate <=> UDP-glucose. UTP + D-Glucose 1-phosphate <=> Diphosphate + UDP-glucose (R00289, EC 2.7.7.9). Catalysed by UTP--glucose-1-phosphate uridylyltransferase: galU (H8F01_18115).
  N-Acetyl-alpha-D-glucosamine 1-phosphate => UDP-N-acetyl-alpha-D-glucosamine. UTP + N-Acetyl-alpha-D-glucosamine 1-phosphate <=> Diphosphate + UDP-N-acetyl-alpha-D-glucosamine (R00416, EC 2.7.7.23). Catalysed by bifunctional UDP-N-acetylglucosamine pyrophosphorylase / glucosamine-1-phosphate N-acetyltransferase: glmU (H8F01_09240).

Modules complete in this genome
  CMP-KDO biosynthesis, ribulose-5P => CMP-KDO (M00063)
  dTDP-L-Rha biosynthesis, Glc-1P => dTDP-L-Rha (M00793)
